One subsystem of Roseitalea-porphyridii (paromita98/RECONSTRUCTION-OF-GENOME-SCALE-METABOLIC-MODEL), a genome-scale metabolic model of Roseitalea porphyridii: 9 reactions and 1 gene.

1. Pyridoxine:NADP+ 4-oxidoreductase, EC 1.1.1.65
   NADP + Pyridoxol <=> H+ + NADPH + Pyridoxal  (cytosol)

2. ATP:pyridoxal 5'-phosphotransferase, EC 2.7.1.35
   ATP + Pyridoxal => H+ + ADP + Pyridoxal phosphate  (cytosol)

3. pyridoxine 5'-phosphate oxidase (anaerboic, EC 1.4.3.5
   NAD + Pyridoxine phosphate <=> H+ + NADH + Pyridoxal phosphate  (cytosol)
   Genes: NZ_CP036532_1_990824_991414

4. Pyridoxamine:oxygen oxidoreductase (deaminating), EC 1.4.3.5
   H2O + O2 + PM => H2O2 + NH3 + Pyridoxal  (cytosol)
   Genes: NZ_CP036532_1_990824_991414

5. Pyridoxine:oxygen oxidoreductase (deaminating), EC 1.4.3.5
   O2 + Pyridoxol => H2O2 + Pyridoxal  (cytosol)
   Genes: NZ_CP036532_1_990824_991414

6. ATP:pyridoxine 5'-phosphotransferase, EC 2.7.1.35
   ATP + Pyridoxol => H+ + ADP + Pyridoxine phosphate  (cytosol)

7. Pyridoxine 5-phosphate:oxygen oxidoreductase (deaminating), EC 1.4.3.5
   O2 + Pyridoxine phosphate => H2O2 + Pyridoxal phosphate  (cytosol)
   Genes: NZ_CP036532_1_990824_991414

8. ATP:pyridoxal 5'-phosphotransferase, EC 2.7.1.35
   ATP + PM => H+ + ADP + Pyridoxamine phosphate  (cytosol)

9. Pyridoxamine-5'-phosphate:oxygen oxidoreductase (deaminating), EC 1.4.3.5
   H2O + O2 + Pyridoxamine phosphate => H2O2 + NH3 + Pyridoxal phosphate  (cytosol)
   Genes: NZ_CP036532_1_990824_991414

Subsystem: pyridoxal 5'-phosphate salvage II (plants)